EMBL GEMs Haliscomenobacter hydrossis DSM 1100: Nucleotide Metabolism
Organism: Haliscomenobacter hydrossis DSM 1100
3 reactions and 3 genes.
The model file names no subsystems; reactions are grouped by the subsystem or pathway that their identifiers have in BiGG, VMH, KEGG or MetaCyc, so a group may be only a fragment of its pathway.

reaction | equation | compartment | EC | gene rule | PMID
Adenylate kinase (Inorganic triphosphate) | AMP + Inorganic triphosphate <-> ADP + Diphosphate | cytosol | 2.7.4.3 | WP_013765366.1 | -
CTP synthase  NH3 | ATP + Ammonium + UTP -> ADP + CTP + 2 H+ + Phosphate | cytosol | 6.3.4.2 | WP_013768044.1 | -
5-Methylcytosine aminohydrolase | H+ + H2O + 5-Methylcytosine <-> Ammonium + Thymine | cytosol | 3.5.4.1 | WP_013766854.1 | -